UDP-alpha-D-glucuronate biosynthesis in Vreelandella salicampi

Class: Nucleotide-sugar biosynthesis. Proteins placed by automatic annotation (unreviewed entries).

Sub-pathway: UDP-alpha-D-glucuronate from UDP-alpha-D-glucose
Step 1 of 1: UDP-glucose 6-dehydrogenase (EC 1.1.1.22). Genes: HZS81_16395 (A0A7Z0RWK7)
  UDP-alpha-D-glucose + 2 NAD(+) + H2O = UDP-alpha-D-glucuronate + 2 NADH + 3 H(+) [RHEA:23596]
